Organism: Helianthus annuus
Source: MapMan bin assignment (PLAZA 5.0)

Genes assigned to this bin (8):
HanXRQChr16g0526941, HanXRQChr12g0373901, HanXRQChr16g0507741, HanXRQChr17g0546351, HanXRQChr09g0269611, HanXRQChr10g0306341, HanXRQChr03g0076921, HanXRQChr03g0085041

MapMan bin: Cytoskeleton organisation > microfilament network > actin polymerisation > fimbrin actin-crosslinking factor
Identifier: 20.2.2.4
Parent bin: Cytoskeleton organisation > microfilament network > actin polymerisation
